Organism: Gallibacterium genomosp. 3. Proteins placed by automatic annotation (unreviewed entries).

Sub-pathway: phosphatidylethanolamine from CDP-diacylglycerol
Step 2 of 2: phosphatidylserine decarboxylase (EC 4.1.1.65). Genes: psd (QV01_01885, A0A1A7NVY9)
  a 1,2-diacyl-sn-glycero-3-phospho-L-serine + H(+) = a 1,2-diacyl-sn-glycero-3-phosphoethanolamine + CO2 [RHEA:20828]

Pathway: phosphatidylethanolamine biosynthesis (phospholipid metabolism) in Gallibacterium genomosp. 3.
